A KEGG organism pathway
Organism: Bifidobacterium adolescentis ATCC 15703 (Prokaryotes > Bacteria > Actinomycetota > Bifidobacterium)
Genes are placed on KEGG's reference pathway by orthology. The organism may not use every step.

## Genes
- rpoB (BAD_1319): DNA-directed RNA polymerase beta chain [K03043; EC 2.7.7.6]
- rpoC (BAD_1318): DNA-directed RNA polymerase beta chain [K03046; EC 2.7.7.6]
- rpoA (BAD_0347): DNA-directed RNA polymerase alpha chain [K03040; EC 2.7.7.6]
- rpoZ (BAD_0540): RNA polymerase omega subunit [K03060; EC 2.7.7.6]

The pathway described above: RNA polymerase - Bifidobacterium adolescentis ATCC 15703
KEGG pathway bad03020
Class: Genetic Information Processing > Transcription
